L-methionine biosynthesis via de novo pathway in Phanerochaete carnosa HHB-10118-sp

Class: Amino-acid biosynthesis. Proteins placed by automatic annotation (unreviewed entries).

Sub-pathway: L-homoserine from L-aspartate
Step 2 of 3: aspartate-semialdehyde dehydrogenase (EC 1.2.1.11). Genes: PHACADRAFT_250699 (K5W7J1)
  L-aspartate 4-semialdehyde + phosphate + NADP(+) = 4-phospho-L-aspartate + NADPH + H(+) [RHEA:24284]
Step 3 of 3: homoserine dehydrogenase (EC 1.1.1.3). Genes: PHACADRAFT_251213 (K5WE16)
  L-homoserine + NADP(+) = L-aspartate 4-semialdehyde + NADPH + H(+) [RHEA:15761]

Not placed at a step:
Other members. Genes: PHACADRAFT_249479 (K5W5K0)
